XMP biosynthesis via salvage pathway in Tranquillimonas alkanivorans

Class: Purine metabolism. Proteins placed by automatic annotation (unreviewed entries).

Sub-pathway: XMP from xanthine
Step 1 of 1: xanthine phosphoribosyltransferase (EC 2.4.2.22); hypoxanthine phosphoribosyltransferase (EC 2.4.2.8). Genes: gpt (SAMN04488047_102286, A0A1I5MIF3)
  XMP + diphosphate = xanthine + 5-phospho-alpha-D-ribose 1-diphosphate [RHEA:10800]
  GMP + diphosphate = guanine + 5-phospho-alpha-D-ribose 1-diphosphate [RHEA:25424]
  IMP + diphosphate = hypoxanthine + 5-phospho-alpha-D-ribose 1-diphosphate [RHEA:17973]
